Organism: Chinchilla lanigera. Proteins placed by automatic annotation (unreviewed entries).

Member: aldose 1-epimerase (EC 5.1.3.3). Genes: GALM (A0A8C2UXU4)
  alpha-D-glucose = beta-D-glucose [RHEA:10264]
  alpha-D-galactose = beta-D-galactose [RHEA:28675]
Member: UDP-glucose--hexose-1-phosphate uridylyltransferase (EC 2.7.7.12). Genes: GALT (A0A8C2V039)
  alpha-D-galactose 1-phosphate + UDP-alpha-D-glucose = alpha-D-glucose 1-phosphate + UDP-alpha-D-galactose [RHEA:13989]
Member: UDP-glucose 4-epimerase (EC 5.1.3.2); UDP-N-acetylglucosamine 4-epimerase (EC 5.1.3.7). Genes: GALE (A0A8C2VMF2)
  UDP-alpha-D-glucose = UDP-alpha-D-galactose [RHEA:22168]
  UDP-N-acetyl-alpha-D-glucosamine = UDP-N-acetyl-alpha-D-galactosamine [RHEA:20517]

Pathway: galactose metabolism (carbohydrate metabolism) in Chinchilla lanigera.
